Pathway: Tyrosine metabolism - Corynebacterium zhongnanshanii
KEGG pathway czo00350
Organism: Corynebacterium zhongnanshanii (Prokaryotes > Bacteria > Actinomycetota > Corynebacterium)
Projected from a reference pathway through KEGG orthologs, so not all of it need apply to this organism.
Class: Metabolism > Amino acid metabolism

[Reactions]
  L-Tyrosine <=> 3-(4-Hydroxyphenyl)pyruvate. L-Tyrosine + 2-Oxoglutarate <=> 3-(4-Hydroxyphenyl)pyruvate + L-Glutamate (R00734, EC 2.6.1.9). Catalysed by histidinol-phosphate aminotransferase: hisC (IAU67_00680), IAU67_03550.
  3-Fumarylpyruvate => Pyruvate + Fumarate. 3-Fumarylpyruvate + H2O <=> Fumarate + Pyruvate (R01085, EC 3.7.1.5). Catalysed by acylpyruvate hydrolase: IAU67_01635.
  Succinate semialdehyde => Succinate. Succinate semialdehyde + NAD+ + H2O <=> Succinate + NADH + H+ (R00713, EC 1.2.1.16). Catalysed by succinate-semialdehyde dehydrogenase / glutarate-semialdehyde dehydrogenase: IAU67_04005, IAU67_06645, IAU67_06755.
  Succinate semialdehyde => Succinate. Succinate semialdehyde + NADP+ + H2O <=> Succinate + NADPH + H+ (R00714, EC 1.2.1.16, 1.2.1.79). Catalysed by succinate-semialdehyde dehydrogenase / glutarate-semialdehyde dehydrogenase: IAU67_04005, IAU67_06645, IAU67_06755.
  3,4-Dihydroxyphenylethyleneglycol <=> 3,4-Dihydroxymandelaldehyde. 3,4-Dihydroxyphenylethyleneglycol + NAD+ <=> 3,4-Dihydroxymandelaldehyde + NADH + H+ (R04880, EC 1.1.1.1). Catalysed by alcohol dehydrogenase, propanol-preferring: IAU67_05835.
